Organism: Cenchrus purpureus
Source: MapMan bin assignment (PLAZA 5.0)

Genes assigned to this bin (14):
GWHGAORA005632, GWHGAORA005641, GWHGAORA010737, GWHGAORA018494, GWHGAORA026810, GWHGAORA031172, GWHGAORA031181, GWHGAORA040194, GWHGAORA040229, GWHGAORA043064, GWHGAORA045254, GWHGAORA052118, GWHGAORA055147, GWHGAORA064910

MapMan bin: Solute transport > channels > MCU calcium uniporter complex > channel component MCU
Identifier: 24.3.15.1
Parent bin: Solute transport > channels > MCU calcium uniporter complex
